Flp/Tad pili in Aureispira CCB-E

Genome GCF_031326345.1 (Bacteroidota); 1 of 12 orthologous groups present.

- TadD, Flp/Tad pilus assembly pilotin TadD, contains TPR repeats (COG5010): QP953_RS00640 (WP_309553644.1, 370 aa), QP953_RS01025 (WP_309553687.1, 600 aa), QP953_RS03035 (WP_309553923.1, 576 aa), QP953_RS10685 (WP_309554982.1, 1012 aa), QP953_RS12940 (WP_309555361.1, 938 aa), QP953_RS14770 (WP_309551549.1, 260 aa), QP953_RS17610 (WP_309552124.1, 983 aa)
Not found in this genome: CpaA (COG4960), CpaB (COG3745), CpaC (COG4964), CpaE (COG4963), CpaF (COG4962), Flp (COG3847), RcpB (COG6008), TadB (COG4965), TadC (COG2064), TadE (COG4961), TadF (COG6007)
